EMBL GEMs Bacillus cellulosilyticus DSM 2522: Inorganic Ion Transport and Metabolism
Organism: Bacillus cellulosilyticus DSM 2522
25 reactions and 10 genes.
The model file names no subsystems; reactions are grouped by the subsystem or pathway that their identifiers have in BiGG, VMH, KEGG or MetaCyc, so a group may be only a fragment of its pathway.

- Calcium [cytosol] + Sodium [periplasm] <=> Sodium [cytosol] + Calcium [periplasm]. Calcium / sodium antiporter (1:1), encoded by WP_013487508.1.
- H+ [cytosol] + 2 Chloride [periplasm] => 2 Chloride [cytosol] + H+ [periplasm]. Chloride transport out via proton antiport (2:1) (periplasm), no gene assigned.
- ATP [cytosol] + H2O [cytosol] + Fe2+ [periplasm] => ADP [cytosol] + Fe2+ [cytosol] + H+ [cytosol] + Phosphate [cytosol]. Iron (II) transport via ABC system (periplasm), encoded by WP_013488084.1.
- Fe2+ [periplasm] => Fe2+ [cytosol]. Iron (+2) transport in via permease (no H+), encoded by WP_041808204.1.
- ATP [cytosol] + H2O [cytosol] + Fe-enterobactin [periplasm] => ADP [cytosol] + Fe-enterobactin [cytosol] + H+ [cytosol] + Phosphate [cytosol]. Fe-enterobactin transport via ABC system (periplasm) (EC 3.6.3.34), no gene assigned.
- Flavin adenine dinucleotide reduced + 2 Fe-enterobactin => 2 Enterochelin + Flavin adenine dinucleotide oxidized + 2 Fe2+ + 2 H+ in the cytosol. Fe-enterobactin reduction (Fe(III)-unloading), no gene assigned.
- Enterochelin [periplasm] + H+ [periplasm] => H+ [cytosol] + Enterochelin [extracellular space]. Enterochelin transport (secretion periplasm), no gene assigned.
- ATP [cytosol] + H2O [cytosol] + Hg2+ [cytosol] => ADP [cytosol] + H+ [cytosol] + Phosphate [cytosol] + Hg2+ [periplasm]. Mercury (Hg+2) ABC transporter (periplasm), encoded by WP_013486817.1 or WP_013486945.1.
- ATP [cytosol] + H2O [cytosol] + Magnesium [periplasm] => ADP [cytosol] + H+ [cytosol] + Magnesium [cytosol] + Phosphate [cytosol]. Magnesium (Mg+2) ABC transporter (ubtake, periplasm) (EC 3.6.3.2), encoded by WP_013486717.1.
- Mn2+ [periplasm] => Mn2+ [cytosol]. Manganese transport in via permease (no H+), encoded by WP_041808204.1.
- Sodium [cytosol] + H+ [periplasm] => H+ [cytosol] + Sodium [periplasm]. Sodium transport out via proton antiport (cytoplasm to periplasm), encoded by WP_013488008.1 or WP_013489915.1.
- Ammonium [periplasm] <=> Ammonium [cytosol]. Ammonia reversible transport (periplasm), spontaneous (no gene).
- ATP [cytosol] + H2O [cytosol] + Nickel [cytosol] => ADP [cytosol] + H+ [cytosol] + Phosphate [cytosol] + Nickel [periplasm]. Nickle (Ni+2) ABC transporter (periplasm) (EC 3.6.3.24), encoded by WP_013486817.1 or WP_013486945.1.
- ATP [cytosol] + H2O [cytosol] + Phosphate [periplasm] => ADP [cytosol] + H+ [cytosol] + 2 Phosphate [cytosol]. Phosphate transport via ABC system (uptake, periplasm) (EC 3.6.3.27), no gene assigned.
- ATP [cytosol] + H2O [cytosol] + Sulfate [periplasm] => ADP [cytosol] + H+ [cytosol] + Phosphate [cytosol] + Sulfate [cytosol]. Sulfate transport via ABC system (periplasm) (EC 3.6.3.25), no gene assigned.
- ATP [cytosol] + Cadmium [cytosol] + H2O [cytosol] => ADP [cytosol] + H+ [cytosol] + Phosphate [cytosol] + Cadmium [periplasm]. Cadmium (Cd+2) ABC transporter (periplasm) (EC 3.6.3.46), encoded by WP_013486817.1 or WP_013486945.1.
- Cadmium [periplasm] => Cadmium [cytosol]. Cadmium (+2) transport in via permease (no H+), encoded by WP_041808204.1.
- ATP [cytosol] + Co2+ [cytosol] + H2O [cytosol] => ADP [cytosol] + H+ [cytosol] + Phosphate [cytosol] + Co2+ [periplasm]. Cobalt (Co+2) ABC transporter (periplasm), encoded by WP_013486817.1 or WP_013486945.1.
- Co2+ [periplasm] => Co2+ [cytosol]. Cobalt transport in via permease (no H+), encoded by WP_041808204.1.
- ATP [cytosol] + Cu2+ [cytosol] + H2O [cytosol] => ADP [cytosol] + H+ [cytosol] + Phosphate [cytosol] + Cu2+ [periplasm]. Copper (Cu+2) ABC transporter (periplasm) (EC 3.6.3.4), encoded by WP_013486817.1 or WP_013486945.1.
- Cu2+ [periplasm] => Cu2+ [cytosol]. Copper transport in via permease (no H+), encoded by WP_041808204.1.
- H+ [periplasm] + Nitrite [periplasm] <=> H+ [cytosol] + Nitrite [cytosol]. Nitrite transport in via proton symport, reversible (periplasm), encoded by WP_013489368.1.
- Nitrite [cytosol] + Nitrate [periplasm] => Nitrate [cytosol] + Nitrite [periplasm]. Nitrate transport in via nitrite antiport (periplasm), encoded by WP_013489512.1.
- ATP [cytosol] + H2O [cytosol] + Zinc [cytosol] => ADP [cytosol] + H+ [cytosol] + Phosphate [cytosol] + Zinc [periplasm]. Zinc (Zn+2) ABC transporter, efflux (periplasm) (EC 3.6.3.5), encoded by WP_013486817.1 or WP_013486945.1.
- Zinc [periplasm] => Zinc [cytosol]. Zinc transport in via permease (no H+), encoded by WP_041808204.1.

Genes: WP_013487508.1, WP_013486817.1, WP_013486945.1, WP_041808204.1, WP_013488084.1, WP_013486717.1, WP_013488008.1, WP_013489915.1, WP_013489368.1, WP_013489512.1